Menaquinone biosynthesis in Rickettsia australis str. Cutlack

Class: Quinol/quinone metabolism. Proteins placed by automatic annotation (unreviewed entries).

Sub-pathway: menaquinol from 1,4-dihydroxy-2-naphthoate
Step 2 of 2: demethylmenaquinone methyltransferase (EC 2.1.1.163); 2-methoxy-6-polyprenyl-1,4-benzoquinol methylase (EC 2.1.1.201). Genes: ubiE (MC5_02635, H8K6J8)
  a 2-demethylmenaquinol + S-adenosyl-L-methionine = a menaquinol + S-adenosyl-L-homocysteine + H(+) [RHEA:42640]
  a 2-methoxy-6-(all-trans-polyprenyl)benzene-1,4-diol + S-adenosyl-L-methionine = a 5-methoxy-2-methyl-3-(all-trans-polyprenyl)benzene-1,4-diol + S-adenosyl-L-homocysteine + H(+) [RHEA:28286]
